Glycerophospholipid metabolism in Colwellia psychrerythraea

Class: Membrane lipid metabolism. Proteins placed by automatic annotation (unreviewed entries).

Member: glycerol-3-phosphate dehydrogenase [NAD(P)(+)] (EC 1.1.1.94); glycerol-3-phosphate dehydrogenase (NAD(+)) (EC 1.1.1.8). Genes: gpsA (ND2E_1139, A0A099KZQ7)
  sn-glycerol 3-phosphate + NAD(+) = dihydroxyacetone phosphate + NADH + H(+) [RHEA:11092]
  sn-glycerol 3-phosphate + NADP(+) = dihydroxyacetone phosphate + NADPH + H(+) [RHEA:11096]
